10089 (GEMsforTrophicLevels): Keratan sulfate degradation
Organism: Mus caroli
76 reactions and 13 genes.

- H2O + keratan sulfate I => 6-deoxy-L-galactose + keratan sulfate I, degradation product 1 in the extracellular. HMR_7373 (EC 3.2.1.51), encoded by Fuca2 [MGP_CAROLIEiJ_G0015125] or Fuca1 [MGP_CAROLIEiJ_G0026648].
- H2O + keratan sulfate I => 6-deoxy-L-galactose + keratan sulfate I, degradation product 1 in the lysosome. HMR_7375 (EC 3.2.1.51), encoded by Fuca2 [MGP_CAROLIEiJ_G0015125] or Fuca1 [MGP_CAROLIEiJ_G0026648].
- H2O + keratan sulfate I, degradation product 1 => [protein]-L-asparagine + keratan sulfate I, degradation product 2 in the lysosome. HMR_7376 (EC 3.5.1.26), encoded by Aga [MGP_CAROLIEiJ_G0031051].
- H2O + keratan sulfate I, degradation product 2 => keratan sulfate I, degradation product 3 + N-acetylglucosamine in the lysosome. HMR_7377 (EC 3.2.1.96), encoded by Engase [MGP_CAROLIEiJ_G0017486].
- H2O + keratan sulfate I, degradation product 3 => keratan sulfate I, degradation product 4 + N-acetylneuraminate in the lysosome. HMR_7378 (EC 3.1.6.4, 3.2.1.18, 3.2.1.23, 3.4.16.5), encoded by Neu1 [MGP_CAROLIEiJ_G0021485] and Ctsa [MGP_CAROLIEiJ_G0024673] and Galns [MGP_CAROLIEiJ_G0031668] and Glb1 [MGP_CAROLIEiJ_G0032768].
- H2O + keratan sulfate I, degradation product 4 => H+ + keratan sulfate I, degradation product 5 + sulfate in the lysosome. HMR_7379 (EC 3.1.6.4, 3.2.1.18, 3.2.1.23, 3.4.16.5), encoded by Neu1 [MGP_CAROLIEiJ_G0021485] and Ctsa [MGP_CAROLIEiJ_G0024673] and Galns [MGP_CAROLIEiJ_G0031668] and Glb1 [MGP_CAROLIEiJ_G0032768].
- 2 H2O + keratan sulfate I, degradation product 5 => 2 galactose + keratan sulfate I, degradation product 6 in the lysosome. HMR_7380 (EC 3.1.6.4, 3.2.1.18, 3.2.1.23, 3.4.16.5), encoded by Neu1 [MGP_CAROLIEiJ_G0021485] and Ctsa [MGP_CAROLIEiJ_G0024673] and Galns [MGP_CAROLIEiJ_G0031668] and Glb1 [MGP_CAROLIEiJ_G0032768].
- H2O + keratan sulfate I, degradation product 6 => H+ + keratan sulfate I, degradation product 7 + sulfate in the lysosome. HMR_7381 (EC 3.1.6.14), encoded by Gns [MGP_CAROLIEiJ_G0015855].
- 2 H2O + keratan sulfate I, degradation product 7 => keratan sulfate I, degradation product 8 + 2 N-acetylglucosamine in the lysosome. HMR_7383 (EC 3.2.1.52), encoded by Hexd [MGP_CAROLIEiJ_G0017558] or Hexb [MGP_CAROLIEiJ_G0018815] or Hexa [MGP_CAROLIEiJ_G0032304].
- H2O + keratan sulfate I, degradation product 8 => galactose + keratan sulfate I, degradation product 9 in the lysosome. HMR_7384 (EC 3.1.6.4, 3.2.1.18, 3.2.1.23, 3.4.16.5), encoded by Neu1 [MGP_CAROLIEiJ_G0021485] and Ctsa [MGP_CAROLIEiJ_G0024673] and Galns [MGP_CAROLIEiJ_G0031668] and Glb1 [MGP_CAROLIEiJ_G0032768].
- H2O + keratan sulfate I, degradation product 9 => H+ + keratan sulfate I, degradation product 10 + sulfate in the lysosome. HMR_7385 (EC 3.1.6.14), encoded by Gns [MGP_CAROLIEiJ_G0015855].
- H2O + keratan sulfate I, degradation product 10 => keratan sulfate I, degradation product 11 + N-acetylglucosamine in the lysosome. HMR_7386 (EC 3.2.1.52), encoded by Hexd [MGP_CAROLIEiJ_G0017558] or Hexb [MGP_CAROLIEiJ_G0018815] or Hexa [MGP_CAROLIEiJ_G0032304].
- H2O + keratan sulfate I, degradation product 11 => galactose + keratan sulfate I, degradation product 12 in the lysosome. HMR_7388 (EC 3.1.6.4, 3.2.1.18, 3.2.1.23, 3.4.16.5), encoded by Neu1 [MGP_CAROLIEiJ_G0021485] and Ctsa [MGP_CAROLIEiJ_G0024673] and Galns [MGP_CAROLIEiJ_G0031668] and Glb1 [MGP_CAROLIEiJ_G0032768].
- H2O + keratan sulfate I, degradation product 12 => H+ + keratan sulfate I, degradation product 13 + sulfate in the lysosome. HMR_7389 (EC 3.1.6.14), encoded by Gns [MGP_CAROLIEiJ_G0015855].
- H2O + keratan sulfate I, degradation product 13 => keratan sulfate I, degradation product 14 + N-acetylglucosamine in the lysosome. HMR_7390 (EC 3.2.1.52), encoded by Hexd [MGP_CAROLIEiJ_G0017558] or Hexb [MGP_CAROLIEiJ_G0018815] or Hexa [MGP_CAROLIEiJ_G0032304].
- H2O + keratan sulfate I, degradation product 14 => galactose + keratan sulfate I, degradation product 15 in the lysosome. HMR_7392 (EC 3.1.6.4, 3.2.1.18, 3.2.1.23, 3.4.16.5), encoded by Neu1 [MGP_CAROLIEiJ_G0021485] and Ctsa [MGP_CAROLIEiJ_G0024673] and Galns [MGP_CAROLIEiJ_G0031668] and Glb1 [MGP_CAROLIEiJ_G0032768].
- H2O + keratan sulfate I, degradation product 15 => H+ + keratan sulfate I, degradation product 16 + sulfate in the lysosome. HMR_7393 (EC 3.1.6.14), encoded by Gns [MGP_CAROLIEiJ_G0015855].
- H2O + keratan sulfate I, degradation product 16 => keratan sulfate I, degradation product 17 + N-acetylglucosamine in the lysosome. HMR_7394 (EC 3.2.1.52), encoded by Hexd [MGP_CAROLIEiJ_G0017558] or Hexb [MGP_CAROLIEiJ_G0018815] or Hexa [MGP_CAROLIEiJ_G0032304].
- H2O + keratan sulfate I, degradation product 17 => galactose + keratan sulfate I, degradation product 18 in the lysosome. HMR_7396 (EC 3.1.6.4, 3.2.1.18, 3.2.1.23, 3.4.16.5), encoded by Neu1 [MGP_CAROLIEiJ_G0021485] and Ctsa [MGP_CAROLIEiJ_G0024673] and Galns [MGP_CAROLIEiJ_G0031668] and Glb1 [MGP_CAROLIEiJ_G0032768].
- H2O + keratan sulfate I, degradation product 18 => H+ + keratan sulfate I, degradation product 19 + sulfate in the lysosome. HMR_7397 (EC 3.1.6.14), encoded by Gns [MGP_CAROLIEiJ_G0015855].
- H2O + keratan sulfate I, degradation product 19 => keratan sulfate I, degradation product 20 + N-acetylglucosamine in the lysosome. HMR_7399 (EC 3.2.1.52), encoded by Hexd [MGP_CAROLIEiJ_G0017558] or Hexb [MGP_CAROLIEiJ_G0018815] or Hexa [MGP_CAROLIEiJ_G0032304].
- H2O + keratan sulfate I, degradation product 20 => galactose + keratan sulfate I, degradation product 21 in the lysosome. HMR_7400 (EC 3.1.6.4, 3.2.1.18, 3.2.1.23, 3.4.16.5), encoded by Neu1 [MGP_CAROLIEiJ_G0021485] and Ctsa [MGP_CAROLIEiJ_G0024673] and Galns [MGP_CAROLIEiJ_G0031668] and Glb1 [MGP_CAROLIEiJ_G0032768].
- H2O + keratan sulfate I, degradation product 21 => H+ + keratan sulfate I, degradation product 22 + sulfate in the lysosome. HMR_7401 (EC 3.1.6.14), encoded by Gns [MGP_CAROLIEiJ_G0015855].
- H2O + keratan sulfate I, degradation product 22 => keratan sulfate I, degradation product 23 + N-acetylglucosamine in the lysosome. HMR_7402 (EC 3.2.1.52), encoded by Hexd [MGP_CAROLIEiJ_G0017558] or Hexb [MGP_CAROLIEiJ_G0018815] or Hexa [MGP_CAROLIEiJ_G0032304].
- H2O + keratan sulfate I, degradation product 23 => galactose + keratan sulfate I, degradation product 24 in the lysosome. HMR_7404 (EC 3.1.6.4, 3.2.1.18, 3.2.1.23, 3.4.16.5), encoded by Neu1 [MGP_CAROLIEiJ_G0021485] and Ctsa [MGP_CAROLIEiJ_G0024673] and Galns [MGP_CAROLIEiJ_G0031668] and Glb1 [MGP_CAROLIEiJ_G0032768].
- H2O + keratan sulfate I, degradation product 24 => H+ + keratan sulfate I, degradation product 25 + sulfate in the lysosome. HMR_7405 (EC 3.1.6.14), encoded by Gns [MGP_CAROLIEiJ_G0015855].
- H2O + keratan sulfate I, degradation product 25 => keratan sulfate I, degradation product 26 + N-acetylglucosamine in the lysosome. HMR_7406 (EC 3.2.1.52), encoded by Hexd [MGP_CAROLIEiJ_G0017558] or Hexb [MGP_CAROLIEiJ_G0018815] or Hexa [MGP_CAROLIEiJ_G0032304].
- H2O + keratan sulfate I, degradation product 26 => galactose + keratan sulfate I, degradation product 27 in the lysosome. HMR_7408 (EC 3.1.6.4, 3.2.1.18, 3.2.1.23, 3.4.16.5), encoded by Neu1 [MGP_CAROLIEiJ_G0021485] and Ctsa [MGP_CAROLIEiJ_G0024673] and Galns [MGP_CAROLIEiJ_G0031668] and Glb1 [MGP_CAROLIEiJ_G0032768].
- H2O + keratan sulfate I, degradation product 27 => H+ + keratan sulfate I, degradation product 28 + sulfate in the lysosome. HMR_7409 (EC 3.1.6.14), encoded by Gns [MGP_CAROLIEiJ_G0015855].
- H2O + keratan sulfate I, degradation product 28 => keratan sulfate I, degradation product 29 + N-acetylglucosamine in the lysosome. HMR_7410 (EC 3.2.1.52), encoded by Hexd [MGP_CAROLIEiJ_G0017558] or Hexb [MGP_CAROLIEiJ_G0018815] or Hexa [MGP_CAROLIEiJ_G0032304].
- H2O + keratan sulfate I, degradation product 29 => galactose + keratan sulfate I, degradation product 30 in the lysosome. HMR_7412 (EC 3.1.6.4, 3.2.1.18, 3.2.1.23, 3.4.16.5), encoded by Neu1 [MGP_CAROLIEiJ_G0021485] and Ctsa [MGP_CAROLIEiJ_G0024673] and Galns [MGP_CAROLIEiJ_G0031668] and Glb1 [MGP_CAROLIEiJ_G0032768].
- H2O + keratan sulfate I, degradation product 30 => H+ + keratan sulfate I, degradation product 31 + sulfate in the lysosome. HMR_7413 (EC 3.1.6.14), encoded by Gns [MGP_CAROLIEiJ_G0015855].
- H2O + keratan sulfate I, degradation product 31 => keratan sulfate I, degradation product 32 + N-acetylglucosamine in the lysosome. HMR_7414 (EC 3.2.1.52), encoded by Hexd [MGP_CAROLIEiJ_G0017558] or Hexb [MGP_CAROLIEiJ_G0018815] or Hexa [MGP_CAROLIEiJ_G0032304].
- H2O + keratan sulfate I, degradation product 32 => galactose + keratan sulfate I, degradation product 33 in the lysosome. HMR_7416 (EC 3.1.6.4, 3.2.1.18, 3.2.1.23, 3.4.16.5), encoded by Neu1 [MGP_CAROLIEiJ_G0021485] and Ctsa [MGP_CAROLIEiJ_G0024673] and Galns [MGP_CAROLIEiJ_G0031668] and Glb1 [MGP_CAROLIEiJ_G0032768].
- H2O + keratan sulfate I, degradation product 33 => H+ + keratan sulfate I, degradation product 34 + sulfate in the lysosome. HMR_7417 (EC 3.1.6.14), encoded by Gns [MGP_CAROLIEiJ_G0015855].
- H2O + keratan sulfate I, degradation product 34 => keratan sulfate I, degradation product 35 + N-acetylglucosamine in the lysosome. HMR_7419 (EC 3.2.1.52), encoded by Hexd [MGP_CAROLIEiJ_G0017558] or Hexb [MGP_CAROLIEiJ_G0018815] or Hexa [MGP_CAROLIEiJ_G0032304].
- H2O + keratan sulfate I, degradation product 35 => galactose + keratan sulfate I, degradation product 36 in the lysosome. HMR_7420 (EC 3.1.6.4, 3.2.1.18, 3.2.1.23, 3.4.16.5), encoded by Neu1 [MGP_CAROLIEiJ_G0021485] and Ctsa [MGP_CAROLIEiJ_G0024673] and Galns [MGP_CAROLIEiJ_G0031668] and Glb1 [MGP_CAROLIEiJ_G0032768].
- H2O + keratan sulfate I, degradation product 36 => H+ + keratan sulfate I, degradation product 37 + sulfate in the lysosome. HMR_7421 (EC 3.1.6.14), encoded by Gns [MGP_CAROLIEiJ_G0015855].
- H2O + keratan sulfate I, degradation product 37 => keratan sulfate I, degradation product 38 + N-acetylglucosamine in the lysosome. HMR_7422 (EC 3.2.1.52), encoded by Hexd [MGP_CAROLIEiJ_G0017558] or Hexb [MGP_CAROLIEiJ_G0018815] or Hexa [MGP_CAROLIEiJ_G0032304].
- H2O + keratan sulfate I, degradation product 38 => galactose + keratan sulfate I, degradation product 39 in the lysosome. HMR_7424 (EC 3.1.6.4, 3.2.1.18, 3.2.1.23, 3.4.16.5), encoded by Neu1 [MGP_CAROLIEiJ_G0021485] and Ctsa [MGP_CAROLIEiJ_G0024673] and Galns [MGP_CAROLIEiJ_G0031668] and Glb1 [MGP_CAROLIEiJ_G0032768].
- H2O + keratan sulfate I, degradation product 39 => keratan sulfate I, degradation product 40 + N-acetylglucosamine in the lysosome. HMR_7425 (EC 3.2.1.52), encoded by Hexd [MGP_CAROLIEiJ_G0017558] or Hexb [MGP_CAROLIEiJ_G0018815] or Hexa [MGP_CAROLIEiJ_G0032304].
- H2O + keratan sulfate I, degradation product 40 => galactose + keratan sulfate I, degradation product 41 in the lysosome. HMR_7426 (EC 3.1.6.4, 3.2.1.18, 3.2.1.23, 3.4.16.5), encoded by Neu1 [MGP_CAROLIEiJ_G0021485] and Ctsa [MGP_CAROLIEiJ_G0024673] and Galns [MGP_CAROLIEiJ_G0031668] and Glb1 [MGP_CAROLIEiJ_G0032768].
- H2O + keratan sulfate I, degradation product 41 => (alpha-D-mannosyl)2-beta-D-mannosyl-N-acetylglucosamine + N-acetylglucosamine in the lysosome. HMR_7427 (EC 3.2.1.52), encoded by Hexd [MGP_CAROLIEiJ_G0017558] or Hexb [MGP_CAROLIEiJ_G0018815] or Hexa [MGP_CAROLIEiJ_G0032304].
- 2 H2O + keratan sulfate I, degradation product 36 => H+ + keratan sulfate I, degradation product 38 + N-acetylglucosamine + sulfate in the lysosome. HMR_7423 (EC 3.2.1.52), encoded by Hexd [MGP_CAROLIEiJ_G0017558] or Hexb [MGP_CAROLIEiJ_G0018815] or Hexa [MGP_CAROLIEiJ_G0032304].
- 2 H2O + keratan sulfate I, degradation product 33 => H+ + keratan sulfate I, degradation product 35 + N-acetylglucosamine + sulfate in the lysosome. HMR_7418 (EC 3.2.1.52), encoded by Hexd [MGP_CAROLIEiJ_G0017558] or Hexb [MGP_CAROLIEiJ_G0018815] or Hexa [MGP_CAROLIEiJ_G0032304].
- 2 H2O + keratan sulfate I, degradation product 30 => H+ + keratan sulfate I, degradation product 32 + N-acetylglucosamine + sulfate in the lysosome. HMR_7415 (EC 3.2.1.52), encoded by Hexd [MGP_CAROLIEiJ_G0017558] or Hexb [MGP_CAROLIEiJ_G0018815] or Hexa [MGP_CAROLIEiJ_G0032304].
- 2 H2O + keratan sulfate I, degradation product 27 => H+ + keratan sulfate I, degradation product 29 + N-acetylglucosamine + sulfate in the lysosome. HMR_7411 (EC 3.2.1.52), encoded by Hexd [MGP_CAROLIEiJ_G0017558] or Hexb [MGP_CAROLIEiJ_G0018815] or Hexa [MGP_CAROLIEiJ_G0032304].
- 2 H2O + keratan sulfate I, degradation product 24 => H+ + keratan sulfate I, degradation product 26 + N-acetylglucosamine + sulfate in the lysosome. HMR_7407 (EC 3.2.1.52), encoded by Hexd [MGP_CAROLIEiJ_G0017558] or Hexb [MGP_CAROLIEiJ_G0018815] or Hexa [MGP_CAROLIEiJ_G0032304].
- 2 H2O + keratan sulfate I, degradation product 21 => H+ + keratan sulfate I, degradation product 23 + N-acetylglucosamine + sulfate in the lysosome. HMR_7403 (EC 3.2.1.52), encoded by Hexd [MGP_CAROLIEiJ_G0017558] or Hexb [MGP_CAROLIEiJ_G0018815] or Hexa [MGP_CAROLIEiJ_G0032304].
- 2 H2O + keratan sulfate I, degradation product 18 => H+ + keratan sulfate I, degradation product 20 + N-acetylglucosamine + sulfate in the lysosome. HMR_7398 (EC 3.2.1.52), encoded by Hexd [MGP_CAROLIEiJ_G0017558] or Hexb [MGP_CAROLIEiJ_G0018815] or Hexa [MGP_CAROLIEiJ_G0032304].
- 2 H2O + keratan sulfate I, degradation product 15 => H+ + keratan sulfate I, degradation product 17 + N-acetylglucosamine + sulfate in the lysosome. HMR_7395 (EC 3.2.1.52), encoded by Hexd [MGP_CAROLIEiJ_G0017558] or Hexb [MGP_CAROLIEiJ_G0018815] or Hexa [MGP_CAROLIEiJ_G0032304].
- 2 H2O + keratan sulfate I, degradation product 12 => H+ + keratan sulfate I, degradation product 14 + N-acetylglucosamine + sulfate in the lysosome. HMR_7391 (EC 3.2.1.52), encoded by Hexd [MGP_CAROLIEiJ_G0017558] or Hexb [MGP_CAROLIEiJ_G0018815] or Hexa [MGP_CAROLIEiJ_G0032304].
- 2 H2O + keratan sulfate I, degradation product 9 => H+ + keratan sulfate I, degradation product 11 + N-acetylglucosamine + sulfate in the lysosome. HMR_7387 (EC 3.2.1.52), encoded by Hexd [MGP_CAROLIEiJ_G0017558] or Hexb [MGP_CAROLIEiJ_G0018815] or Hexa [MGP_CAROLIEiJ_G0032304].
- 3 H2O + keratan sulfate I, degradation product 6 => H+ + keratan sulfate I, degradation product 8 + 2 N-acetylglucosamine + sulfate in the lysosome. HMR_7382 (EC 3.2.1.52), encoded by Hexd [MGP_CAROLIEiJ_G0017558] or Hexb [MGP_CAROLIEiJ_G0018815] or Hexa [MGP_CAROLIEiJ_G0032304].
- H2O + keratan sulfate II (core 2-linked) => keratan sulfate II (core 2-linked), degradation product 1 + N-acetylneuraminate in the lysosome. HMR_7455 (EC 3.1.6.4, 3.2.1.18, 3.2.1.23, 3.4.16.5), encoded by Neu1 [MGP_CAROLIEiJ_G0021485] and Ctsa [MGP_CAROLIEiJ_G0024673] and Galns [MGP_CAROLIEiJ_G0031668] and Glb1 [MGP_CAROLIEiJ_G0032768].
- H2O + keratan sulfate II (core 2-linked), degradation product 1 => H+ + keratan sulfate II (core 2-linked), degradation product 2 + sulfate in the lysosome. HMR_7456 (EC 3.1.6.4, 3.2.1.18, 3.2.1.23, 3.4.16.5), encoded by Neu1 [MGP_CAROLIEiJ_G0021485] and Ctsa [MGP_CAROLIEiJ_G0024673] and Galns [MGP_CAROLIEiJ_G0031668] and Glb1 [MGP_CAROLIEiJ_G0032768].
- 2 H2O + keratan sulfate II (core 2-linked), degradation product 2 => 2 galactose + keratan sulfate II (core 2-linked), degradation product 3 in the lysosome. HMR_7457 (EC 3.1.6.4, 3.2.1.18, 3.2.1.23, 3.4.16.5), encoded by Neu1 [MGP_CAROLIEiJ_G0021485] and Ctsa [MGP_CAROLIEiJ_G0024673] and Galns [MGP_CAROLIEiJ_G0031668] and Glb1 [MGP_CAROLIEiJ_G0032768].
- H2O + keratan sulfate II (core 2-linked), degradation product 3 => H+ + keratan sulfate II (core 2-linked), degradation product 4 + sulfate in the lysosome. HMR_7458 (EC 3.1.6.14), encoded by Gns [MGP_CAROLIEiJ_G0015855].
- H2O + keratan sulfate II (core 2-linked), degradation product 4 => keratan sulfate II (core 2-linked), degradation product 5 + N-acetylglucosamine in the lysosome. HMR_7460 (EC 3.2.1.52), encoded by Hexd [MGP_CAROLIEiJ_G0017558] or Hexb [MGP_CAROLIEiJ_G0018815] or Hexa [MGP_CAROLIEiJ_G0032304].
- H2O + keratan sulfate II (core 2-linked), degradation product 5 => galactose + keratan sulfate II (core 2-linked), degradation product 6 in the lysosome. HMR_7461 (EC 3.1.6.4, 3.2.1.18, 3.2.1.23, 3.4.16.5), encoded by Neu1 [MGP_CAROLIEiJ_G0021485] and Ctsa [MGP_CAROLIEiJ_G0024673] and Galns [MGP_CAROLIEiJ_G0031668] and Glb1 [MGP_CAROLIEiJ_G0032768].
- 2 H2O + keratan sulfate II (core 2-linked), degradation product 6 => H+ + keratan sulfate II (core 2-linked), degradation product 8 + N-acetylglucosamine + sulfate in the lysosome. HMR_7462 (EC 3.2.1.52), encoded by Hexd [MGP_CAROLIEiJ_G0017558] or Hexb [MGP_CAROLIEiJ_G0018815] or Hexa [MGP_CAROLIEiJ_G0032304].
- H2O + keratan sulfate II (core 2-linked), degradation product 8 => galactose + keratan sulfate II (core 2-linked), degradation product 9 in the lysosome. HMR_7465 (EC 3.1.6.4, 3.2.1.18, 3.2.1.23, 3.4.16.5), encoded by Neu1 [MGP_CAROLIEiJ_G0021485] and Ctsa [MGP_CAROLIEiJ_G0024673] and Galns [MGP_CAROLIEiJ_G0031668] and Glb1 [MGP_CAROLIEiJ_G0032768].
- H2O + keratan sulfate II (core 2-linked), degradation product 9 => F1alpha + N-acetylglucosamine in the lysosome. HMR_7466 (EC 3.2.1.52), encoded by Hexd [MGP_CAROLIEiJ_G0017558] or Hexb [MGP_CAROLIEiJ_G0018815] or Hexa [MGP_CAROLIEiJ_G0032304].
- F1alpha + H2O => core 6 + galactose in the lysosome. HMR_7467 (EC 3.1.6.4, 3.2.1.18, 3.2.1.23, 3.4.16.5), encoded by Neu1 [MGP_CAROLIEiJ_G0021485] and Ctsa [MGP_CAROLIEiJ_G0024673] and Galns [MGP_CAROLIEiJ_G0031668] and Glb1 [MGP_CAROLIEiJ_G0032768].
- core 6 + H2O => N-acetylglucosamine + Tn-antigen in the lysosome. HMR_7468, no gene assigned.
- H+ + Tn-antigen + UDP => [protein]-L-serine + UDP-N-acetyl-D-galactosamine in the lysosome. Alpha-N-Acetylgalactosaminidase (EC 3.2.1.49), encoded by Naga [MGP_CAROLIEiJ_G0020080].
- H+ + Tn-antigen + UDP => UDP-N-acetyl-D-galactosamine + Protein-Linked Serine Or Threonine Residue (O-Glycosylation Site) in the lysosome. N-Acetylgalactosaminidase, Alpha- (EC 3.2.1.49), encoded by Naga [MGP_CAROLIEiJ_G0020080]. PMID 2174888, 2551294.
- H2O + keratan sulfate II (core 2-linked), degradation product 6 => H+ + keratan sulfate II (core 2-linked), degradation product 7 + sulfate in the lysosome. HMR_7463 (EC 3.1.6.14), encoded by Gns [MGP_CAROLIEiJ_G0015855].
- H2O + keratan sulfate II (core 2-linked), degradation product 7 => keratan sulfate II (core 2-linked), degradation product 8 + N-acetylglucosamine in the lysosome. HMR_7464 (EC 3.2.1.52), encoded by Hexd [MGP_CAROLIEiJ_G0017558] or Hexb [MGP_CAROLIEiJ_G0018815] or Hexa [MGP_CAROLIEiJ_G0032304].
- 2 H2O + keratan sulfate II (core 2-linked), degradation product 3 => H+ + keratan sulfate II (core 2-linked), degradation product 5 + N-acetylglucosamine + sulfate in the lysosome. HMR_7459 (EC 3.2.1.52), encoded by Hexd [MGP_CAROLIEiJ_G0017558] or Hexb [MGP_CAROLIEiJ_G0018815] or Hexa [MGP_CAROLIEiJ_G0032304].
- H2O + keratan sulfate II (core 4-linked) => keratan sulfate II (core 4-linked), degradation product 1 + N-acetylneuraminate in the lysosome. HMR_7484 (EC 3.1.6.4, 3.2.1.18, 3.2.1.23, 3.4.16.5), encoded by Neu1 [MGP_CAROLIEiJ_G0021485] and Ctsa [MGP_CAROLIEiJ_G0024673] and Galns [MGP_CAROLIEiJ_G0031668] and Glb1 [MGP_CAROLIEiJ_G0032768].
- H2O + keratan sulfate II (core 4-linked), degradation product 1 => H+ + keratan sulfate II (core 4-linked), degradation product 2 + sulfate in the lysosome. HMR_7485 (EC 3.1.6.4, 3.2.1.18, 3.2.1.23, 3.4.16.5), encoded by Neu1 [MGP_CAROLIEiJ_G0021485] and Ctsa [MGP_CAROLIEiJ_G0024673] and Galns [MGP_CAROLIEiJ_G0031668] and Glb1 [MGP_CAROLIEiJ_G0032768].
- 2 H2O + keratan sulfate II (core 4-linked), degradation product 2 => 2 galactose + keratan sulfate II (core 4-linked), degradation product 3 in the lysosome. HMR_7486 (EC 3.1.6.4, 3.2.1.18, 3.2.1.23, 3.4.16.5), encoded by Neu1 [MGP_CAROLIEiJ_G0021485] and Ctsa [MGP_CAROLIEiJ_G0024673] and Galns [MGP_CAROLIEiJ_G0031668] and Glb1 [MGP_CAROLIEiJ_G0032768].
- H2O + keratan sulfate II (core 4-linked), degradation product 3 => H+ + keratan sulfate II (core 4-linked), degradation product 4 + sulfate in the lysosome. HMR_7487 (EC 3.1.6.14), encoded by Gns [MGP_CAROLIEiJ_G0015855].
- 2 H2O + keratan sulfate II (core 4-linked), degradation product 4 => keratan sulfate II (core 2-linked), degradation product 5 + 2 N-acetylglucosamine in the lysosome. HMR_7489 (EC 3.2.1.52), encoded by Hexd [MGP_CAROLIEiJ_G0017558] or Hexb [MGP_CAROLIEiJ_G0018815] or Hexa [MGP_CAROLIEiJ_G0032304].
- 3 H2O + keratan sulfate II (core 4-linked), degradation product 3 => H+ + keratan sulfate II (core 2-linked), degradation product 5 + 2 N-acetylglucosamine + sulfate in the lysosome. HMR_7488 (EC 3.2.1.52), encoded by Hexd [MGP_CAROLIEiJ_G0017558] or Hexb [MGP_CAROLIEiJ_G0018815] or Hexa [MGP_CAROLIEiJ_G0032304].